Exchange and demand reactions in Psychroserpens jangbogonensis PAMC 27130
Subsystem of EMBL GEMs Psychroserpens jangbogonensis PAMC 27130, a genome-scale metabolic model of Psychroserpens jangbogonensis PAMC 27130. It holds 120 reactions.

Boundary reactions, extracellular space, both ways: D-Glucose; H2O; H+; 2-Oxobutanoate; 2-Phosphoglycolate; L-Leucine; 4-Aminobenzoate; L-Alanine; Chloride; 4-Aminobutanoate; Acetoacetate; Acetaldehyde; Acetate; Choline; Phosphate; Adenosine; Ammonium; L-Malate; D-Alanyl-D-alanine; L-Asparagine; D-Alanine; L-Glutamine; Glycine; L-Arginine; Allantoin; Maltose; Amylose (n=300 repeat units, alpha-1,4-glc); Fe3+; L-Lysine; Ornithine; L-Aspartate; Potassium; L-Proline; Methanol; Butanol; Butyrate (n-C4:0); Calcium; Choline sulfate; Magnesium; Mn2+; Co2+; Zinc; Formate; Oxalate; CO2; Cu2+; Cu+; O2; L-Glutamate; Cytidine; Deoxyadenosine; Deoxycytidine; D-Serine; Deoxyuridine; Phosphoethanolamine KDO(2)-lipid (A); Ethanolamine; Ethanol; H2; Fe2+; D-Glucose 1-phosphate; Sn-Glycero-3-phosphoethanolamine; Alpha-D-Galactose 1-phosphate; D-Galactose; Galactitol; Reduced glutathione; D-Gluconate; D-Glucuronate; D-Glyceraldehyde; Glycolate; Glycogen (n=1500 repeat units) (glc alpha 1,4/6 glc); Glycerol; Oxidized glutathione; Hydrogen peroxide; Guanine; Hydrogen sulfide; Protoheme; L-Histidine; 4-Hydroxyphenylacetate; Hypoxanthine; Taurine; Isobutyrate; L-Isoleucine; KDO(2)-lipid IV(A); Lactose; L-alanine-L-glutamate; L-Lactate; Laminaribiose; Laminarin (n=30 repeat units, beta -1,3 glc); Maltoheptaose; D-Mannose 1-phosphate; Melibiose; Undecaprenyl diphosphate; Nicotinate; Nitrite; Nitrate; Uridine; Undecaprenyl diphosphate galactose-rhamnose-mannose-abequose-acetyl; Phthiocerol dimycocerosate A (Mtb); Propionate (n-C3:0); L-Prolinylglycine; Putrescine; Pyridoxine; Pyruvate; Sulfate; Urate; L-Valine; Urea; Salmochelin-S4-Fe-III; Salmochelin-S4; Sulfur; Sucrose; Thiamin; Thymidine; Trimethylamine; Trimethylamine N-oxide; Toluene; Undecaprenyl phosphate; Uracil.

Boundary reactions, cytosol, leaves the system: 5'-deoxyribose; Lipoate (protein bound).